Organism: Sulfobacillus acidophilus TPY, genome GCA_000219855.1 (Clostridia); 2 of 2 orthologous groups of one pathway present.

- AdhE, Succinate-semialdehyde dehydrogenase (COG1012; EC 1.2.1.16): TPY_0154 (AEJ38379.1, 516 aa), TPY_0396 (AEJ38598.1, 478 aa), TPY_0646 (AEJ38844.1, 481 aa), TPY_1156 (AEJ39346.1, 482 aa), TPY_1318 (AEJ39508.1, 486 aa), TPY_1860 (AEJ40040.1, 491 aa), TPY_2463 (AEJ40623.1, 495 aa), TPY_2986 (AEJ41144.1, 497 aa), TPY_3276 (AEJ41428.1, 498 aa)
  (1) succinate semialdehyde + NADP(+) + H2O = succinate + NADPH + 2 H(+). (2) succinate semialdehyde + NAD(+) + H2O = succinate + NADH + 2 H(+)
- PutA, Proline dehydrogenase (COG0506; EC 1.5.5.2): TPY_0353 (AEJ38555.1, 304 aa)
  L-proline + a quinone = (S)-1-pyrroline-5-carboxylate + a quinol + H(+)

Pathway or system: Proline degradation.
